Organism: Jiangella aurantiaca. Proteins placed by automatic annotation (unreviewed entries).

Sub-pathway: UDP-alpha-D-glucuronate from UDP-alpha-D-glucose
Step 1 of 1: UDP-glucose 6-dehydrogenase (EC 1.1.1.22). Genes: E1262_00285 (A0A4R5AK26)
  UDP-alpha-D-glucose + 2 NAD(+) + H2O = UDP-alpha-D-glucuronate + 2 NADH + 3 H(+) [RHEA:23596]

Pathway: UDP-alpha-D-glucuronate biosynthesis (nucleotide-sugar biosynthesis) in Jiangella aurantiaca.
